EMBL GEMs Nocardia miyunensis NBRC 108239: Fructose and mannose metabolism
Organism: Nocardia miyunensis NBRC 108239
3 reactions and 6 genes.
The model file names no subsystems; reactions are grouped by the subsystem or pathway that their identifiers have in BiGG, VMH, KEGG or MetaCyc, so a group may be only a fragment of its pathway.

1. D Fructose 1 phosphate D glyceraldehyde 3 phosphate lyase, EC 4.1.2.13
   D-Fructose 1-phosphate <-> Dihydroxyacetone phosphate + D-Glyceraldehyde  (cytosol)
   Genes: WP_067668089.1 or WP_067676700.1

2. Mannose 1 phosphate guanylyltransferase, EC 2.7.7.13
   GTP + H+ + D-Mannose 1-phosphate -> GDP-D-mannose + Diphosphate  (cytosol)
   Genes: WP_067675912.1

3. D sorbitol dehydrogenase  D fructose producing, EC 1.1.1.15
   NAD+ + D-Sorbitol -> D-Fructose + H+ + NADH  (cytosol)
   Genes: WP_067666272.1 or WP_067672772.1 or WP_067674159.1

Genes: WP_067668089.1, WP_067676700.1, WP_067675912.1, WP_067666272.1, WP_067672772.1, WP_067674159.1